Proline degradation in Paraoerskovia sediminicola NBRC 108565

Genome GCF_030296575.1 (Actinomycetota); 2 of 2 orthologous groups present.

- AdhE, Succinate-semialdehyde dehydrogenase (COG1012; EC 1.2.1.16): QUE47_RS04510 (WP_286218741.1, 507 aa), QUE47_RS05020 (WP_286218830.1, 492 aa), QUE47_RS06050 (WP_286219012.1, 493 aa), QUE47_RS06120 (WP_286219023.1, 493 aa), QUE47_RS06880 (WP_286219132.1, 510 aa), QUE47_RS10330 (WP_286217221.1, 1184 aa), QUE47_RS11205 (WP_286217356.1, 913 aa)
- PutA, Proline dehydrogenase (COG0506; EC 1.5.5.2): QUE47_RS10330 (WP_286217221.1, 1184 aa)
